TRNA-queuosine biosynthesis in Marinicauda salina

Class: tRNA modification. Proteins placed by automatic annotation (unreviewed entries).

Member: preQ1 synthase (EC 1.7.1.13). Genes: queF (DDZ18_07390, A0A2U2BU18)
  7-aminomethyl-7-carbaguanine + 2 NADP(+) = 7-cyano-7-carbaguanine + 2 NADPH + 3 H(+) [RHEA:13409]
Member: tRNA-guanosine(34) preQ1 transglycosylase (EC 2.4.2.29). Genes: tgt (DDZ18_12725, A0A2U2BRI9)
  7-aminomethyl-7-carbaguanine + guanosine(34) in tRNA = 7-aminomethyl-7-carbaguanosine(34) in tRNA + guanine [RHEA:24104]
Member: S-adenosylmethionine:tRNA ribosyltransferase-isomerase (EC 2.4.99.17). Genes: queA (DDZ18_12735, A0A2U2BRI2)
  7-aminomethyl-7-carbaguanosine(34) in tRNA + S-adenosyl-L-methionine = epoxyqueuosine(34) in tRNA + adenine + L-methionine + 2 H(+) [RHEA:32155]
Member: epoxyqueuosine reductase (EC 1.17.99.6). Genes: queG (DDZ18_02005, A0A2U2BWK5)
  epoxyqueuosine(34) in tRNA + AH2 = queuosine(34) in tRNA + A + H2O [RHEA:32159]
